Mrpl12
Organism: Rattus norvegicus (translated from human by orthology)
Evidence: text mining, prediction, high-throughput screens or automatic expansion of pathway diagrams; not curated as such by hand
Identifier: D3ZXF9

Text-mined or predicted regulation:
- Transcription factors without a cited paper, each regulates transcription of Mrpl12: E2f4 [ARACNe-GTEx, RegNetwork, TRED, DoRothEA confidence D]; Sp2, Taf1 [ENCODE-proximal]